Tetrahydrofolate interconversion in Flavobacterium hiemivividum

Class: One-carbon metabolism. Proteins placed by automatic annotation (unreviewed entries).

Member: glycine hydroxymethyltransferase (EC 2.1.2.1). Genes: glyA (E0F98_10540, A0A4R5CV23)
  (6R)-5,10-methylene-5,6,7,8-tetrahydrofolate + glycine + H2O = (6S)-5,6,7,8-tetrahydrofolate + L-serine [RHEA:15481]
Member: methylenetetrahydrofolate reductase (NADH) (EC 1.5.1.54); methylenetetrahydrofolate reductase [NAD(P)H] (EC 1.5.1.20). Genes: metF (E0F98_12180, A0A4R5CYJ5)
  (6S)-5-methyl-5,6,7,8-tetrahydrofolate + NAD(+) = (6R)-5,10-methylene-5,6,7,8-tetrahydrofolate + NADH + H(+) [RHEA:19821]
Member: methenyltetrahydrofolate cyclohydrolase (EC 3.5.4.9); methylenetetrahydrofolate dehydrogenase (NADP(+)) (EC 1.5.1.5). Genes: folD (E0F98_08290, A0A4R5D0Y1)
  (6R)-5,10-methenyltetrahydrofolate + H2O = (6R)-10-formyltetrahydrofolate + H(+) [RHEA:23700]
  (6R)-5,10-methylene-5,6,7,8-tetrahydrofolate + NADP(+) = (6R)-5,10-methenyltetrahydrofolate + NADPH [RHEA:22812]
